A KEGG organism pathway
Organism: Pseudomonas marincola (Prokaryotes > Bacteria > other Gammaproteobacteria > Pseudomonas)
Genes are placed on KEGG's reference pathway by orthology. The organism may not use every step.
Only part of this genome's gene assignments is listed here.

## Reactions
L-Asparagine => L-Aspartate. L-Asparagine + H2O <=> L-Aspartate + Ammonia (R00485, EC 3.5.1.1). Catalysed by L-asparaginase: PMYSY11_4422.
3-Cyano-L-alanine => gamma-Glutamyl-beta-cyanoalanine. 3-Cyano-L-alanine + L-Glutamate <=> gamma-Glutamyl-beta-cyanoalanine + H2O (R03970, EC 2.3.2.2). Catalysed by gamma-glutamyltranspeptidase / glutathione hydrolase: PMYSY11_0294.
3-Aminopropiononitrile => gamma-Glutamyl-beta-aminopropiononitrile. 3-Aminopropiononitrile + L-Glutamate <=> gamma-Glutamyl-beta-aminopropiononitrile + H2O (R03971, EC 2.3.2.2). Catalysed by gamma-glutamyltranspeptidase / glutathione hydrolase: PMYSY11_0294.
Glycine <=> L-Serine. 5,10-Methylenetetrahydrofolate + Glycine + H2O <=> Tetrahydrofolate + L-Serine (R00945, EC 2.1.2.1). Catalysed by glycine hydroxymethyltransferase: glyA (PMYSY11_0597), glyA (PMYSY11_0913), glyA (PMYSY11_3906).

This pathway is Cyanoamino acid metabolism - Pseudomonas marincola.
KEGG pathway pmao00460
Class: Metabolism > Metabolism of other amino acids
